Phytohormone action > signalling peptides > CRP (cysteine-rich-peptide) category > GASA/GAST-peptide activity > GASA-precursor polypeptide
Panicum hallii, MapMan bin assignment (PLAZA 5.0)

Identifier: 11.10.2.1.1
Parent bin: Phytohormone action > signalling peptides > CRP (cysteine-rich-peptide) category > GASA/GAST-peptide activity

Genes assigned to this bin (14):
Pahal.2G264300, Pahal.4G003500, Pahal.2G433500, Pahal.4G282900, Pahal.9G353800, Pahal.4G003600, Pahal.8G014700, Pahal.3G013600, Pahal.9G168700, Pahal.9G078600, Pahal.3G269500, Pahal.3G302300, Pahal.7G335800, Pahal.7G182000
